Organism: Brachybacterium faecium DSM 4810, genome GCF_000023405.1 (Actinomycetota); 6 of 11 orthologous groups of one pathway present.

- Gdh, Glucose 1-dehydrogenase (COG1063; EC 1.1.1.47): BFAE_RS01355 (WP_012803930.1, 355 aa), BFAE_RS02105 (WP_012804077.1, 340 aa), BFAE_RS03505 (WP_012804346.1, 340 aa), BFAE_RS07815 (WP_012805179.1, 343 aa), BFAE_RS09830 (WP_015776005.1, 400 aa), BFAE_RS10510 (WP_015776137.1, 336 aa), BFAE_RS13985 (WP_015776787.1, 345 aa), BFAE_RS14800 (WP_015776948.1, 362 aa)
  (1) D-glucose + NADP(+) = D-glucono-1,5-lactone + NADPH + H(+). (2) D-glucose + NAD(+) = D-glucono-1,5-lactone + NADH + H(+)
- Gld, Glucose 1-dehydrogenase (COG2303; EC 1.1.5.9): BFAE_RS11175 (WP_015776259.1, 535 aa)
  a quinone + D-glucose = D-glucono-1,5-lactone + a quinol
- Gnl, Gluconolactonase (COG3386; EC 3.1.1.17): BFAE_RS14830 (WP_015776954.1, 283 aa)
  D-glucono-1,5-lactone + H2O = D-gluconate + H(+)
- GntF, Gluconate kinase (COG1070; EC 2.7.1.12): BFAE_RS00840 (WP_012803827.1, 463 aa), BFAE_RS02780 (WP_012804206.1, 531 aa), BFAE_RS14630 (WP_015776914.1, 546 aa), BFAE_RS14705 (WP_015776929.1, 518 aa), BFAE_RS14810 (WP_015776950.1, 495 aa), BFAE_RS15390 (WP_015777065.1, 496 aa)
  D-gluconate + ATP = 6-phospho-D-gluconate + ADP + H(+)
- Gad, Gluconate dehydratase (COG4948; EC 4.2.1.39): BFAE_RS00310 (WP_012803724.1, 442 aa), BFAE_RS00695 (WP_012803798.1, 412 aa), BFAE_RS01925 (WP_012804042.1, 380 aa), BFAE_RS11980 (WP_015776412.1, 325 aa)
  D-gluconate = 2-dehydro-3-deoxy-D-gluconate + H2O
- GarK, Glycerate 2-kinase (COG1929; EC 2.7.1.165): BFAE_RS04000 (WP_012804442.1, 401 aa), BFAE_RS10080 (WP_015776051.1, 383 aa)
  (R)-glycerate + ATP = (2R)-2-phosphoglycerate + ADP + H(+)
Not found in this genome: GntK (COG3265), CutA (COG1529), CutB (COG1319), CutC (COG2080), GckA (COG2379)

Pathway or system: Non-phosphorylated Entner-Doudoroff pathway.
